Protein lipoylation via endogenous pathway in Pseudosporangium ferrugineum

Class: Protein modification. Proteins placed by automatic annotation (unreviewed entries).

Sub-pathway: protein N(6)-(lipoyl)lysine from octanoyl-[acyl-carrier-protein]
Step 1 of 2: lipoyl(octanoyl) transferase (EC 2.3.1.181). Genes: lipB (CLV70_105383, A0A2T0SA74)
  octanoyl-[ACP] + L-lysyl-[protein] = N(6)-octanoyl-L-lysyl-[protein] + holo-[ACP] + H(+) [RHEA:17665]
Step 2 of 2: lipoyl synthase (EC 2.8.1.8). Genes: lipA (CLV70_105386, A0A2T0S9Y4)
  [[Fe-S] cluster scaffold protein carrying a second [4Fe-4S](2+) cluster] + N(6)-octanoyl-L-lysyl-[protein] + 2 oxidized [2Fe-2S]-[ferredoxin] + 2 S-adenosyl-L-methionine + 4 H(+) = [[Fe-S] cluster scaffold protein] + N(6)-[(R)-dihydrolipoyl]-L-lysyl-[protein] + 4 Fe(3+) + 2 hydrogen sulfide + 2 5'-deoxyadenosine + 2 L-methionine + 2 reduced [2Fe-2S]-[ferredoxin] [RHEA:16585]
